formaldehyde oxidation VII (THF pathway)

Organism: Micromonas pusilla CCMP1545
Source: MpusillaCyc enzyme list, placed on PMN pathways by enzyme name (computationally predicted pathway/genome database)

Identifier: PWY-7909
Pathway class: Formaldehyde Oxidation
Linked pathways: formate -> formate assimilation into 5,10-methylenetetrahydrofolate -> formate oxidation to CO2
Evidence in the reference record: computational

Steps:
1. formaldehyde + a tetrahydrofolate => a 5,10-methylenetetrahydrofolate + H2O (EC 2.1.2; RXN-2881; spontaneous)
2. a 5,10-methylenetetrahydrofolate + NADP+ <=> a 5,10-methenyltetrahydrofolate + NADPH (EC 1.5.1.5; METHYLENETHFDEHYDROG-NADP-RXN)
   enzyme: methylenetetrahydrofolate dehydrogenase, encoded by MICPUC2.EUGENE.0000020706, FGENESH2_KG.C_40002, MICPUC2.EUGENE.0000040720
3. a 5,10-methenyltetrahydrofolate + H2O <=> an N10-formyltetrahydrofolate + H+ (EC 3.5.4.9; METHENYLTHFCYCLOHYDRO-RXN)
   enzyme: methenyltetrahydrofolate cyclohydrolase, encoded by MICPUC2.EUGENE.0000020706, FGENESH2_KG.C_40002, MICPUC2.EUGENE.0000040720
4. an N10-formyltetrahydrofolate + H2O => a tetrahydrofolate + formate + H+ (EC 3.5.1.10; FORMYLTHFDEFORMYL-RXN)
   no enzyme is linked to this step in the database

Genes (3): MICPUC2.EUGENE.0000020706, FGENESH2_KG.C_40002, MICPUC2.EUGENE.0000040720
